Carbohydrate-active enzymes of one genome, by CAZy family (locus or protein name [GenBank protein]).
Glycoside Hydrolases (GH) in 17 proteins; GlycosylTransferases (GT) in 16 proteins; Carbohydrate Esterases (CE) in 2 proteins; Carbohydrate-Binding Modules (CBM) in 2 proteins

GH1 (3): S100194_00126 (BglA) [ASC07697.1]; S100194_01551 [ASC09061.1]; S100194_01708 [ASC09211.1]
GH2 (1): S100194_01625 (LacZ) [ASC09131.1]
GH13 (2): S100194_01844 (fragment) [ASC09346.1]; S100194_01843 (TreC) (fragment) [ASC09345.1]
GH25 (1): S100194_00916 [ASC08455.1]
GH31 (2): S100194_01648 (YicI) [ASC09154.1]; S100194_01641 (MalZ) [ASC09147.1]
GH36 (2): S100194_01839 [ASC09341.1]; S100194_01835 (GalA) [ASC09337.1]
GH65 (1): S100194_00937 (MapA) [ASC08476.1]
GH73 (2): S100194_01380 (CwlA) [ASC08890.1]; S100194_00518 [ASC08073.1]
GH126 (1): S100194_01515 [ASC09025.1]
GH170 (1): S100194_01600 [ASC09106.1]
GHnc (1): S100194_00908 [ASC08447.1]
GT2 (4): S100194_00291 (WapR) [ASC07862.1]; S100194_01511 (MgdA) [ASC09021.1]; S100194_01267 (TuaG) [ASC08778.1]; S100194_01687 [ASC09193.1]
GT4 (4): S100194_01228 (CpoA) [ASC08740.1]; S100194_01264 (WaaB) [ASC08775.1]; S100194_01606 [ASC09112.1]; S100194_01753 [ASC09255.1]
GT26 (1): S100194_00368 (TagA) [ASC07930.1]
GT51 (2): S100194_00977 (MrcA) [ASC08516.1]; S100194_01170 [ASC08708.1]
GT111 (1): S100194_01268 [ASC08779.1]
GT113 (1): S100194_01263 [ASC08774.1]
GT119 (2): S100194_00738 [ASC08278.1]; S100194_00583 [ASC08136.1]
GT127 (1): S100194_01262 [ASC08773.1]
CE9 (2): S100194_00366 [ASC07928.1]; S100194_00147 (NagA) [ASC07718.1]
CBM50 (1): S100194_00541 [ASC08096.1]
CBM50+CBM50 (1): S100194_00730 [ASC08270.1]

This is Pediococcus pentosaceus SRCM100194.